Organism: Enterobius vermicularis. Proteins placed by automatic annotation (unreviewed entries).

Member: alpha-1,3-mannosyl-glycoprotein 2-beta-N-acetylglucosaminyltransferase (EC 2.4.1.101). Genes: EVEC_LOCUS11031 (A0A0N4VLI5), EVEC_LOCUS8901 (A0A3P6HY86)
  N(4)-(alpha-D-Man-(1->3)-[alpha-D-Man-(1->3)-[alpha-D-Man-(1->6)]-alpha-D-Man-(1->6)]-beta-D-Man-(1->4)-beta-D-GlcNAc-(1->4)-beta-D-GlcNAc)-L-asparaginyl-[protein] (N-glucan mannose isomer 5A1,2) + UDP-N-acetyl-alpha-D-glucosamine = N(4)-{beta-D-GlcNAc-(1->2)-alpha-D-Man-(1->3)-[alpha-D-Man-(1->3)-[alpha-D-Man-(1->6)]-alpha-D-Man-(1->6)]-beta-D-Man-(1->4)-beta-D-GlcNAc-(1->4)-beta-D-GlcNAc}-L-asparaginyl-[protein] + UDP + H(+) [RHEA:11456]
Member: alpha-1,6-mannosyl-glycoprotein 2-beta-N-acetylglucosaminyltransferase (EC 2.4.1.143). Genes: EVEC_LOCUS35 (A0A0N4USH0), EVEC_LOCUS351 (A0A0N4UTD6)
  an N(4)-{beta-D-GlcNAc-(1->2)-alpha-D-Man-(1->3)-[alpha-D-Man-(1->6)]-beta-D-Man-(1->4)-beta-D-GlcNAc-(1->4)-beta-D-GlcNAc}-L-asparaginyl-[protein] + UDP-N-acetyl-alpha-D-glucosamine = N(4)-{beta-D-GlcNAc-(1->2)-alpha-D-Man-(1->3)-[beta-D-GlcNAc-(1->2)-alpha-D-Man-(1->6)]-beta-D-Man-(1->4)-beta-D-GlcNAc-(1->4)-beta-D-GlcNAc}-L-asparaginyl-[protein] + UDP + H(+) [RHEA:12941]
Member: UDP-N-acetylglucosamine--dolichyl-phosphate N-acetylglucosaminephosphotransferase (EC 2.7.8.15). Genes: EVEC_LOCUS8209 (A0A0N4VDN4)
  a di-trans,poly-cis-dolichyl phosphate + UDP-N-acetyl-alpha-D-glucosamine = an N-acetyl-alpha-D-glucosaminyl-diphospho-di-trans,poly-cis-dolichol + UMP [RHEA:13289]
Member: alpha-1,6-mannosyl-glycoprotein 6-beta-N-acetylglucosaminyltransferase (EC 2.4.1.155). Genes: EVEC_LOCUS1939 (A0A0N4UXH0)
  N(4)-{beta-D-GlcNAc-(1->2)-[beta-D-GlcNAc-(1->4)]-alpha-D-Man-(1->3)-[beta-D-GlcNAc-(1->2)-alpha-D-Man-(1->6)]-beta-D-Man-(1->4)-beta-D-GlcNAc-(1->4)-beta-D-GlcNAc}-L-asparaginyl-[protein] + UDP-N-acetyl-alpha-D-glucosamine = N(4)-{beta-D-GlcNAc-(1->2)-[beta-D-GlcNAc-(1->4)]-alpha-D-Man-(1->3)-[beta-D-GlcNAc-(1->2)-[beta-D-GlcNAc-(1->6)]-alpha-D-Man-(1->6)]-beta-D-Man-(1->4)-beta-D-GlcNAc-(1->4)-beta-D-GlcNAc}-L-asparaginyl-[protein] + UDP + H(+) [RHEA:16921]
Member: N-acetyllactosamine synthase (EC 2.4.1.90). Genes: EVEC_LOCUS3958 (A0A0N4V2L9)
  N-acetyl-D-glucosamine + UDP-alpha-D-galactose = beta-D-galactosyl-(1->4)-N-acetyl-D-glucosamine + UDP + H(+) [RHEA:17745]
Member: dolichyl-phosphate beta-D-mannosyltransferase (EC 2.4.1.83). Genes: EVEC_LOCUS8328 (A0A0N4VDZ6)
  a di-trans,poly-cis-dolichyl phosphate + GDP-alpha-D-mannose = a di-trans,poly-cis-dolichyl beta-D-mannosyl phosphate + GDP [RHEA:21184]
Member: dolichyl-diphosphooligosaccharide--protein glycotransferase (EC 2.4.99.18). Genes: EVEC_LOCUS5529 (A0A0N4V6M7), EVEC_LOCUS7554 (A0A0N4VBZ6)
  a di-trans,poly-cis-dolichyl diphosphooligosaccharide + L-asparaginyl-[protein] = N(4)-(oligosaccharide-(1->4)-N-acetyl-beta-D-glucosaminyl-(1->4)-N-acetyl-beta-D-glucosaminyl)-L-asparaginyl-[protein] + a di-trans,poly-cis-dolichyl diphosphate + H(+) [RHEA:22980]
Member: galactosylgalactosylxylosylprotein 3-beta-glucuronosyltransferase (EC 2.4.1.135). Genes: EVEC_LOCUS1691 (A0A0N4UWV0), EVEC_LOCUS11553 (A0A0N4VN08), EVEC_LOCUS980 (A0A158Q979)
  3-O-(beta-D-galactosyl-(1->3)-beta-D-galactosyl-(1->4)-beta-D-xylosyl)-L-seryl-[protein] + UDP-alpha-D-glucuronate = 3-O-(beta-D-GlcA-(1->3)-beta-D-Gal-(1->3)-beta-D-Gal-(1->4)-beta-D-Xyl)-L-seryl-[protein] + UDP + H(+) [RHEA:24168]
Member: GDP-Man:Man1GlcNAc2-PP-dolichol alpha-1,3-mannosyltransferase (EC 2.4.1.132); GDP-Man:Man2GlcNAc2-PP-dolichol alpha-1,6-mannosyltransferase (EC 2.4.1.257). Genes: EVEC_LOCUS11227 (A0A0N4VM31)
  a beta-D-Man-(1->4)-beta-D-GlcNAc-(1->4)-alpha-D-GlcNAc-diphospho-di-trans,poly-cis-dolichol + GDP-alpha-D-mannose = an alpha-D-Man-(1->3)-beta-D-Man-(1->4)-beta-D-GlcNAc-(1->4)-alpha-D-GlcNAc-diphospho-di-trans,poly-cis-dolichol + GDP + H(+) [RHEA:29515]
  an alpha-D-Man-(1->3)-beta-D-Man-(1->4)-beta-D-GlcNAc-(1->4)-alpha-D-GlcNAc-diphospho-di-trans,poly-cis-dolichol + GDP-alpha-D-mannose = an alpha-D-Man-(1->3)-[alpha-D-Man-(1->6)]-beta-D-Man-(1->4)-beta-D-GlcNAc-(1->4)-alpha-D-GlcNAc-diphospho-di-trans,poly-cis-dolichol + GDP + H(+) [RHEA:29519]
Member: dolichyl-P-Man:Man7GlcNAc2-PP-dolichol alpha-1,6-mannosyltransferase (EC 2.4.1.260). Genes: EVEC_LOCUS4375 (A0A158QAC0)
  an alpha-D-Man-(1->2)-alpha-D-Man-(1->2)-alpha-D-Man-(1->3)-[alpha-D-Man-(1->2)-alpha-D-Man-(1->3)-alpha-D-Man-(1->6)]-beta-D-Man-(1->4)-beta-D-GlcNAc-(1->4)-alpha-D-GlcNAc-diphospho-di-trans,poly-cis-dolichol + a di-trans,poly-cis-dolichyl beta-D-mannosyl phosphate = an alpha-D-Man-(1->2)-alpha-D-Man-(1->2)-alpha-D-Man-(1->3)-[alpha-D-Man-(1->2)-alpha-D-Man-(1->3)-[alpha-D-Man-(1->6)]-alpha-D-Man-(1->6)]-beta-D-Man-(1->4)-beta-D-GlcNAc-(1->4)-alpha-D-GlcNAc-diphospho-di-trans,poly-cis-dolichol + a di-trans,poly-cis-dolichyl phosphate + H(+) [RHEA:29535]
Member: polypeptide N-acetylgalactosaminyltransferase (EC 2.4.1.41). Genes: EVEC_LOCUS3396 (A0A0N4V169)
  L-threonyl-[protein] + UDP-N-acetyl-alpha-D-galactosamine = a 3-O-[N-acetyl-alpha-D-galactosaminyl]-L-threonyl-[protein] + UDP + H(+) [RHEA:52424]
  L-seryl-[protein] + UDP-N-acetyl-alpha-D-galactosamine = a 3-O-[N-acetyl-alpha-D-galactosaminyl]-L-seryl-[protein] + UDP + H(+) [RHEA:23956]
Member: ditrans,polycis-polyprenyl diphosphate synthase [(2E,6E)-farnesyl diphosphate specific] (EC 2.5.1.87). Genes: EVEC_LOCUS8213 (A0A0N4VDN8)
  n isopentenyl diphosphate + (2E,6E)-farnesyl diphosphate = a di-trans,poly-cis-polyprenyl diphosphate + n diphosphate [RHEA:53008]
Member. Genes: EVEC_LOCUS1434 (A0A0N4UW75)
  N(4)-(alpha-D-Man-(1->2)-alpha-D-Man-(1->2)-alpha-D-Man-(1->3)-[alpha-D-Man-(1->2)-alpha-D-Man-(1->3)-[alpha-D-Man-(1->2)-alpha-D-Man-(1->6)]-alpha-D-Man-(1->6)]-beta-D-Man-(1->4)-beta-D-GlcNAc-(1->4)-beta-D-GlcNAc)-L-asparaginyl-[protein] (N-glucan mannose isomer 9A1,2,3B1,2,3) + UDP-alpha-D-glucose = N(4)-(alpha-D-Glc-(1->3)-alpha-D-Man-(1->2)-alpha-D-Man-(1->2)-alpha-D-Man-(1->3)-[alpha-D-Man-(1->2)-alpha-D-Man-(1->3)-[alpha-D-Man-(1->2)-alpha-D-Man-(1->6)]-alpha-D-Man-(1->6)]-beta-D-Man-(1->4)-beta-D-GlcNAc-(1->4)-beta-D-GlcNAc)-L-asparaginyl-[protein] + UDP + H(+) [RHEA:61304]
Member: peptide-O-fucosyltransferase (EC 2.4.1.221). Genes: EVEC_LOCUS2198 (A0A0N4UY49)
  L-threonyl-[protein] + GDP-beta-L-fucose = 3-O-(alpha-L-fucosyl)-L-threonyl-[protein] + GDP + H(+) [RHEA:70491]
  L-seryl-[protein] + GDP-beta-L-fucose = 3-O-(alpha-L-fucosyl)-L-seryl-[protein] + GDP + H(+) [RHEA:63644]
Member: polyprenal reductase (EC 1.3.1.94). Genes: EVEC_LOCUS2433 (A0A0N4UYQ7)
  a di-trans,poly-cis-dolichal + NADP(+) = a di-trans,poly-cis-polyprenal + NADPH + H(+) [RHEA:80727]
Other members. Genes: EVEC_LOCUS178 (A0A0N4USW3), EVEC_LOCUS283 (A0A0N4UT68), EVEC_LOCUS387 (A0A0N4UTH2), EVEC_LOCUS613 (A0A0N4UU48), EVEC_LOCUS1215 (A0A0N4UVN0), EVEC_LOCUS1476 (A0A0N4UWB5), EVEC_LOCUS1633 (A0A0N4UWP7), EVEC_LOCUS1635 (A0A0N4UWP9), EVEC_LOCUS1703 (A0A0N4UWW2), EVEC_LOCUS3714 (A0A0N4V201), EVEC_LOCUS3918 (A0A0N4V2I6), EVEC_LOCUS4545 (A0A0N4V427), EVEC_LOCUS4692 (A0A0N4V4F9), EVEC_LOCUS4764 (A0A0N4V4M0), EVEC_LOCUS5413 (A0A0N4V6C2), EVEC_LOCUS6005 (A0A0N4V7W9), EVEC_LOCUS6141 (A0A0N4V898), EVEC_LOCUS6641 (A0A0N4V9K2), EVEC_LOCUS6813 (A0A0N4VA13), EVEC_LOCUS7164 (A0A0N4VAY7), EVEC_LOCUS7684 (A0A0N4VCB1), EVEC_LOCUS7902 (A0A0N4VCW0), EVEC_LOCUS7904 (A0A0N4VCW2), EVEC_LOCUS8153 (A0A0N4VDI3), EVEC_LOCUS8781 (A0A0N4VF59), EVEC_LOCUS9001 (A0A0N4VFR4), EVEC_LOCUS9152 (A0A0N4VG59), EVEC_LOCUS9165 (A0A0N4VG72), EVEC_LOCUS9264 (A0A0N4VGG8), EVEC_LOCUS9444 (A0A0N4VGZ8), EVEC_LOCUS9917 (A0A0N4VIC2), EVEC_LOCUS9938 (A0A0N4VIE2), EVEC_LOCUS10015 (A0A0N4VIL9), EVEC_LOCUS10395 (A0A0N4VJP9), EVEC_LOCUS11011 (A0A0N4VLG6), EVEC_LOCUS11190 (A0A0N4VLZ4), EVEC_LOCUS11473 (A0A0N4VMS7), EVEC_LOCUS11499 (A0A0N4VMV3), EVEC_LOCUS11703 (A0A0N4VNF7), EVEC_LOCUS11722 (A0A0N4VNH6), EVEC_LOCUS12051 (A0A0N4VPF5), EVEC_LOCUS12147 (A0A0N4VPQ1), EVEC_LOCUS12306 (A0A0N4VQ60), EVEC_LOCUS12538 (A0A0N4VQU2), EVEC_LOCUS12850 (A0A0N4VRQ4), EVEC_LOCUS1197 (A0A158Q9A7), EVEC_LOCUS5958 (A0A158QAQ8), EVEC_LOCUS1636 (A0A3P6H2Z8), EVEC_LOCUS9930 (A0A3P6HSJ8), EVEC_LOCUS12137 (A0A3P6IYL2), EVEC_LOCUS12045 (A0A3P6J8G8)

Pathway: protein glycosylation (protein modification) in Enterobius vermicularis.
